UTP and CTP dephosphorylation I

Organism: Medicago truncatula
Source: MtruncatulaCyc table of 20230103 (computationally predicted pathway/genome database)

Reactions in order:
1. ATP + UTP + L-glutamine + H2O => 2 H+ + ADP + phosphate + CTP + L-glutamate (EC 6.3.4.2; CTPSYN-RXN)
   enzyme: CTP synthetase, encoded by MtrunA17_Chr1g0195001, MtrunA17_Chr2g0309341, MtrunA17_Chr8g0356221, MtrunA17_Chr8g0369081
2. H2O + CTP => H+ + phosphate + CDP (EC 3.6.1.15; RXN-12195)
   enzyme: nucleoside-triphosphate phosphatase, encoded by MtrunA17_Chr7g0252901, MtrunA17_Chr5g0407021, MtrunA17_Chr4g0067771, MtrunA17_Chr4g0015031
3. CDP + H2O => phosphate + CMP + H+ (EC 3.6.1.6; RXN-12198)
   no enzyme is linked to this step in the database
4. CMP + H2O => cytidine + phosphate (EC 3.1.3.91, 3.1.3.5; RXN-14026)
   enzyme: 7-methylguanosine nucleotidase, encoded by MtrunA17_Chr5g0437011, MtrunA17_Chr5g0394461, MtrunA17_Chr5g0394441, MtrunA17_Chr5g0394431, MtrunA17_Chr4g0073391, MtrunA17_Chr4g0069341, MtrunA17_Chr3g0141581, MtrunA17_Chr2g0330031, MtrunA17_Chr1g0205501, MtrunA17_Chr1g0155151
   enzyme: CMP phosphatase, encoded by MtrunA17_Chr1g0196961
5. H2O + UTP => H+ + phosphate + UDP (EC 3.6.1.15; RXN-12196)
   no enzyme is linked to this step in the database
6. UDP + H2O => phosphate + UMP + H+ (EC 3.6.1.6; RXN-12197)
   no enzyme is linked to this step in the database
7. UMP + H2O => uridine + phosphate (EC 3.1.3.5; RXN-14025)
   enzyme: 5'-nucleotidase, encoded by MtrunA17_Chr5g0437011, MtrunA17_Chr5g0394461, MtrunA17_Chr5g0394441, MtrunA17_Chr5g0394431, MtrunA17_Chr4g0073391, MtrunA17_Chr4g0069341, MtrunA17_Chr3g0141581, MtrunA17_Chr2g0330031, MtrunA17_Chr1g0205501, MtrunA17_Chr1g0196961, MtrunA17_Chr1g0155151

Genes (19): MtrunA17_Chr1g0195001, MtrunA17_Chr2g0309341, MtrunA17_Chr8g0356221, MtrunA17_Chr8g0369081, MtrunA17_Chr7g0252901, MtrunA17_Chr5g0407021, MtrunA17_Chr4g0067771, MtrunA17_Chr4g0015031, MtrunA17_Chr5g0437011, MtrunA17_Chr5g0394461, MtrunA17_Chr5g0394441, MtrunA17_Chr5g0394431, MtrunA17_Chr4g0073391, MtrunA17_Chr4g0069341, MtrunA17_Chr3g0141581, MtrunA17_Chr2g0330031, MtrunA17_Chr1g0205501, MtrunA17_Chr1g0196961, MtrunA17_Chr1g0155151

Identifier: PWY-7185
Synonyms: pyrimidine nucleotides dephosphorylation
Pathway class: UTP and CTP Dephosphorylation
Linked pathways: UTP -> superpathway of pyrimidine ribonucleotides de novo biosynthesis
Evidence in the reference record: computational

Summary (from the reference record of this pathway):
General Background The de novo pathway of pyrimidine nucleotide synthesis produces only the uridine ribonucleotide UMP. All other ribo- and deoxyribonucleotides have to be derived from that nucleotide. Neither UMP nor UDP can be directly converted to CMP or CDP, respectively. The only uridine-based nucleotide that can be converted to a cytidine-based nucleotide is the triphosphate form UTP. Thus the conversion of uridine-based nucleotides to cytidine-based nucleotides involves the phosphorylation of the de novo-synthesized UMP to UTP and its conversion to CTP (see UTP and CTP de novo biosynthesis). Since the mono- and diphosphate forms are essential for protein and lipid glycosylation reactions (for example, in compounds such as CDP-glycerol and CMP-3-deoxy-β-D-manno-octulosonate), nucleotide triphosphates need to be dephosphorylated to the mono- and diphosphate forms. There are many enzymes that catalyze phosphorylation, dephosphorylation, and amination of pyrimidine nucleotides, and these enzymes are often restricted to specific taxonomic groups. Thus, several pathway variants exist in MetaCyc to describe these transformations. About This Pathway This pathway is predicted to occur only in eukaryotes and thermophilic bacteria and archaea, since one of its key enzymes, EC 3.6.1.15, nucleoside-triphosphatase, is not present in mesophilic bacteria (note that in this pathway display, the reactions of this enzyme are actually labeled as [EC 3.6.1.5]). This enzyme removes the terminal phosphate group from nucleoside triphosphates, generating the corresponding diphophates. Even though the enzymes EC 6.3.4.2, CTP synthase (glutamine hydrolysing), CTP synthase, and EC 3.1.3.5, 5′-nucleotidase, 5′-nucleotidase, have not been studied in plants at this time, they are predicted to function in them [PMID 16669783].
